IMP biosynthesis via de novo pathway in Evansella cellulosilytica DSM 2522

Class: Purine metabolism. Proteins placed by automatic annotation (unreviewed entries).

Sub-pathway: IMP from 5-formamido-1-(5-phospho-D-ribosyl)imidazole-4-carboxamide
Step 1 of 1: IMP cyclohydrolase (EC 3.5.4.10); phosphoribosylaminoimidazolecarboxamide formyltransferase (EC 2.1.2.3). Genes: purH (Bcell_0423, E6TWM2)
  IMP + H2O = 5-formamido-1-(5-phospho-D-ribosyl)imidazole-4-carboxamide [RHEA:18445]
  (6R)-10-formyltetrahydrofolate + 5-amino-1-(5-phospho-beta-D-ribosyl)imidazole-4-carboxamide = 5-formamido-1-(5-phospho-D-ribosyl)imidazole-4-carboxamide + (6S)-5,6,7,8-tetrahydrofolate [RHEA:22192]

Sub-pathway: N(1)-(5-phospho-D-ribosyl)glycinamide from 5-phospho-alpha-D-ribose 1-diphosphate
Step 1 of 2: amidophosphoribosyltransferase (EC 2.4.2.14). Genes: purF (Bcell_0420, E6TWL9)
  5-phospho-beta-D-ribosylamine + L-glutamate + diphosphate = 5-phospho-alpha-D-ribose 1-diphosphate + L-glutamine + H2O [RHEA:14905]
Step 2 of 2: phosphoribosylamine--glycine ligase (EC 6.3.4.13). Genes: purD (Bcell_0424, E6TWM3)
  5-phospho-beta-D-ribosylamine + glycine + ATP = N(1)-(5-phospho-beta-D-ribosyl)glycinamide + ADP + phosphate + H(+) [RHEA:17453]

Sub-pathway: N(2)-formyl-N(1)-(5-phospho-D-ribosyl)glycinamide from N(1)-(5-phospho-D-ribosyl)glycinamide (10-formyl THF route)
Step 1 of 1: phosphoribosylglycinamide formyltransferase 1 (EC 2.1.2.2). Genes: purN (Bcell_0422, E6TWM1)
  N(1)-(5-phospho-beta-D-ribosyl)glycinamide + (6R)-10-formyltetrahydrofolate = N(2)-formyl-N(1)-(5-phospho-beta-D-ribosyl)glycinamide + (6S)-5,6,7,8-tetrahydrofolate + H(+) [RHEA:15053]

Sub-pathway: 5-amino-1-(5-phospho-D-ribosyl)imidazole from N(2)-formyl-N(1)-(5-phospho-D-ribosyl)glycinamide
Step 1 of 2: phosphoribosylformylglycinamidine synthase (EC 6.3.5.3). Genes: purS (Bcell_0417, E6TWL6), purL (Bcell_0419, E6TWL8)
  N(2)-formyl-N(1)-(5-phospho-beta-D-ribosyl)glycinamide + L-glutamine + ATP + H2O = 2-formamido-N(1)-(5-O-phospho-beta-D-ribosyl)acetamidine + L-glutamate + ADP + phosphate + H(+) [RHEA:17129]
Step 1 of 2: phosphoribosylformylglycinamidine synthase (EC 6.3.5.3); glutaminase (EC 3.5.1.2). Genes: purQ (Bcell_0418, E6TWL7)
  N(2)-formyl-N(1)-(5-phospho-beta-D-ribosyl)glycinamide + L-glutamine + ATP + H2O = 2-formamido-N(1)-(5-O-phospho-beta-D-ribosyl)acetamidine + L-glutamate + ADP + phosphate + H(+) [RHEA:17129]
  L-glutamine + H2O = L-glutamate + NH4(+) [RHEA:15889]
Step 2 of 2: phosphoribosylformylglycinamidine cyclo-ligase (EC 6.3.3.1). Genes: purM (Bcell_0421, E6TWM0)
  2-formamido-N(1)-(5-O-phospho-beta-D-ribosyl)acetamidine + ATP = 5-amino-1-(5-phospho-beta-D-ribosyl)imidazole + ADP + phosphate + H(+) [RHEA:23032]

Sub-pathway: 5-amino-1-(5-phospho-D-ribosyl)imidazole-4-carboxylate from 5-amino-1-(5-phospho-D-ribosyl)imidazole (N5-CAIR route)
Step 1 of 2: 5-(carboxyamino)imidazole ribonucleotide synthase (EC 6.3.4.18). Genes: purK (Bcell_0414, E6TWL3)
  5-amino-1-(5-phospho-beta-D-ribosyl)imidazole + hydrogencarbonate + ATP = 5-carboxyamino-1-(5-phospho-D-ribosyl)imidazole + ADP + phosphate + 2 H(+) [RHEA:19317]
Step 2 of 2: 5-(carboxyamino)imidazole ribonucleotide mutase (EC 5.4.99.18). Genes: purE (Bcell_0413, E6TVY6)
  5-carboxyamino-1-(5-phospho-D-ribosyl)imidazole + H(+) = 5-amino-1-(5-phospho-D-ribosyl)imidazole-4-carboxylate [RHEA:13193]

Sub-pathway: 5-amino-1-(5-phospho-D-ribosyl)imidazole-4-carboxamide from 5-amino-1-(5-phospho-D-ribosyl)imidazole-4-carboxylate
Step 1 of 2: phosphoribosylaminoimidazolesuccinocarboxamide synthase (EC 6.3.2.6). Genes: purC (Bcell_0416, E6TWL5)
  5-amino-1-(5-phospho-D-ribosyl)imidazole-4-carboxylate + L-aspartate + ATP = (2S)-2-[5-amino-1-(5-phospho-beta-D-ribosyl)imidazole-4-carboxamido]succinate + ADP + phosphate + 2 H(+) [RHEA:22628]
Step 2 of 2: adenylosuccinate lyase (EC 4.3.2.2). Genes: Bcell_0415 (E6TWL4)
  (2S)-2-[5-amino-1-(5-phospho-beta-D-ribosyl)imidazole-4-carboxamido]succinate = 5-amino-1-(5-phospho-beta-D-ribosyl)imidazole-4-carboxamide + fumarate [RHEA:23920]
  N(6)-(1,2-dicarboxyethyl)-AMP = fumarate + AMP [RHEA:16853]

Sub-pathway: formate from 10-formyl-5,6,7,8-tetrahydrofolate
Step 1 of 1: formyltetrahydrofolate deformylase (EC 3.5.1.10). Genes: purU (Bcell_3770, E6TTX9)
  (6R)-10-formyltetrahydrofolate + H2O = (6S)-5,6,7,8-tetrahydrofolate + formate + H(+) [RHEA:19833]
